Phospholipid metabolism in Acetivibrio ethanolgignens

Class: Lipid metabolism. Proteins placed by automatic annotation (unreviewed entries).

Member: acyl phosphate:glycerol-3-phosphate acyltransferase (EC 2.3.1.275). Genes: plsY (ASU35_07395, A0A0V8QHB7)
  an acyl phosphate + sn-glycerol 3-phosphate = a 1-acyl-sn-glycero-3-phosphate + phosphate [RHEA:34075]
Member: phosphate acyltransferase (EC 2.3.1.274). Genes: plsX (ASU35_06690, A0A0V8QJ09)
  a fatty acyl-[ACP] + phosphate = an acyl phosphate + holo-[ACP] [RHEA:42292]
